Nicotinate and nicotinamide metabolism - Lactococcus lactis subsp. lactis NCDO 2118
KEGG pathway llx00760
Organism: Lactococcus lactis subsp. lactis NCDO 2118 (Prokaryotes > Bacteria > Bacilli > Lactococcus)
Projected from a reference pathway through KEGG orthologs, so not all of it need apply to this organism.
Class: Metabolism > Metabolism of cofactors and vitamins

[Reactions]
- Nicotinate D-ribonucleotide <=> Deamino-NAD+. ATP + Nicotinate D-ribonucleotide <=> Diphosphate + Deamino-NAD+ (R03005, EC 2.7.7.1, 2.7.7.18). Catalysed by nicotinate-nucleotide adenylyltransferase: nadD1 (NCDO2118_0218), nadD2 (NCDO2118_1101); HTH-type transcriptional regulator, transcriptional repressor of NAD biosynthesis genes: nadR (NCDO2118_2096).
- Deamino-NAD+ => NAD+. ATP + Deamino-NAD+ + Ammonia <=> AMP + Diphosphate + NAD+ (R00189, EC 6.3.1.5). Catalysed by NAD+ synthase: nadE (NCDO2118_1105).
- Nicotinate D-ribonucleotide <=> Nicotinate. Nicotinate D-ribonucleotide + Diphosphate + ADP + Orthophosphate <=> Nicotinate + 5-Phospho-alpha-D-ribose 1-diphosphate + ATP + H2O + H+ (R01724, EC 6.3.4.21). Catalysed by nicotinate phosphoribosyltransferase: nadC (NCDO2118_1103).
- Nicotinate D-ribonucleotide => Nicotinate D-ribonucleoside. Nicotinate D-ribonucleotide + H2O <=> Nicotinate D-ribonucleoside + Orthophosphate (R03346, EC 3.1.3.5). Catalysed by 5'-nucleotidase: nucA (NCDO2118_1096).
- Nicotinate D-ribonucleoside <=> Nicotinate. Nicotinate D-ribonucleoside + Orthophosphate <=> Nicotinate + alpha-D-Ribose 1-phosphate + H+ (R02295, EC 2.4.2.1). Catalysed by purine-nucleoside phosphorylase: deoD (NCDO2118_0952).
- Nicotinamide D-ribonucleotide <=> NAD+. ATP + Nicotinamide D-ribonucleotide <=> Diphosphate + NAD+ (R00137, EC 2.7.7.1, 2.7.7.18). Catalysed by nicotinate-nucleotide adenylyltransferase: nadD1, nadD2; HTH-type transcriptional regulator, transcriptional repressor of NAD biosynthesis genes: nadR.
- NAD+ => NADP+. ATP + NAD+ <=> ADP + NADP+ (R00104, EC 2.7.1.23). Catalysed by NAD+ kinase: ppnK (NCDO2118_0426).
- Nicotinamide D-ribonucleotide => Nicotinamide-beta-riboside. Nicotinamide D-ribonucleotide + H2O <=> Nicotinamide-beta-riboside + Orthophosphate (R02323, EC 3.1.3.5). Catalysed by 5'-nucleotidase: nucA.
- Nicotinamide-beta-riboside <=> Nicotinamide. Nicotinamide-beta-riboside + Orthophosphate <=> Nicotinamide + alpha-D-Ribose 1-phosphate (R02294, EC 2.4.2.1). Catalysed by purine-nucleoside phosphorylase: deoD.
- Nicotinamide-beta-riboside => Nicotinamide D-ribonucleotide. ATP + Nicotinamide-beta-riboside <=> ADP + Nicotinamide D-ribonucleotide (R02324, EC 2.7.1.22). Catalysed by HTH-type transcriptional regulator, transcriptional repressor of NAD biosynthesis genes: nadR.
